Nitrate reduction (assimilation) in Robbsia andropogonis

Class: Nitrogen metabolism. Proteins placed by automatic annotation (unreviewed entries).

Other members. Genes: WM40_24615 (A0A0F5JTN4)
